Organism: Utricularia gibba
Source: MapMan bin assignment (PLAZA 5.0)

Genes assigned to this bin (2):
- unitig_62.g23667
- unitig_0.g2551

MapMan bin: RNA processing > organelle machinery > pre-mRNA splicing > plastidial RNA splicing > group-II intron splicing > CRS2-CAF splicing factor complexes > component CAF
Identifier: 16.11.4.1.1.9.2
Parent bin: RNA processing > organelle machinery > pre-mRNA splicing > plastidial RNA splicing > group-II intron splicing > CRS2-CAF splicing factor complexes
